Organism: Myxococcus stipitatus DSM 14675. Proteins placed by automatic annotation (unreviewed entries).

Sub-pathway: dUMP from dCTP (dUTP route)
Step 2 of 2: dUTP diphosphatase (EC 3.6.1.23). Genes: dut (MYSTI_02371, L7U7X5)
  dUTP + H2O = dUMP + diphosphate + H(+) [RHEA:10248]

Pathway: dUMP biosynthesis (pyrimidine metabolism) in Myxococcus stipitatus DSM 14675.
